A KEGG organism pathway
Organism: Devosia sp. H5989 (Prokaryotes > Bacteria > Alphaproteobacteria > Devosia)
Genes are placed on KEGG's reference pathway by orthology. The organism may not use every step.

## Reactions
  Methylphosphonate => alpha-D-Ribose 1-methylphosphonate 5-triphosphate. ATP + Methylphosphonate <=> alpha-D-Ribose 1-methylphosphonate 5-triphosphate + Adenine (R10185, EC 2.7.8.37). Catalysed by alpha-D-ribose 1-methylphosphonate 5-triphosphate synthase subunit PhnL: PhnL (XM25_11755); alpha-D-ribose 1-methylphosphonate 5-triphosphate synthase subunit PhnI: PhnI (XM25_11770); alpha-D-ribose 1-methylphosphonate 5-triphosphate synthase subunit PhnH: XM25_11775; alpha-D-ribose 1-methylphosphonate 5-triphosphate synthase subunit PhnG: XM25_11780.
  alpha-D-Ribose 1-methylphosphonate 5-triphosphate => alpha-D-Ribose 1-methylphosphonate 5-phosphate. alpha-D-Ribose 1-methylphosphonate 5-triphosphate + H2O <=> alpha-D-Ribose 1-methylphosphonate 5-phosphate + Diphosphate (R10186, EC 3.6.1.63). Catalysed by alpha-D-ribose 1-methylphosphonate 5-triphosphate diphosphatase: PhnM (XM25_11725), PhnM (XM25_20505).
  alpha-D-Ribose 1-methylphosphonate 5-phosphate => Methane + alpha-D-Ribose 1,2-cyclic phosphate 5-phosphate. alpha-D-Ribose 1-methylphosphonate 5-phosphate + S-Adenosyl-L-methionine + Reduced acceptor <=> alpha-D-Ribose 1,2-cyclic phosphate 5-phosphate + Methane + L-Methionine + 5'-Deoxyadenosine + Acceptor (R10204, EC 4.7.1.1). Catalysed by alpha-D-ribose 1-methylphosphonate 5-phosphate C-P lyase: PhnJ (XM25_11765).
  alpha-D-Ribose 1,2-cyclic phosphate 5-phosphate => D-Ribose 1,5-bisphosphate. alpha-D-Ribose 1,2-cyclic phosphate 5-phosphate + H2O <=> D-Ribose 1,5-bisphosphate (R10205, EC 3.1.4.55). Catalysed by phosphoribosyl 1,2-cyclic phosphate phosphodiesterase: XM25_06620.

## Compounds on the reference map, across all species
Pyruvate; Acetate; Glycine; Formate; Phosphoenolpyruvate; Acetaldehyde; D-Ribose 5-phosphate; D-Ribose 1,5-bisphosphate; Methane; 3-Phosphonopyruvate; Phosphonoacetaldehyde; 2-Aminoethylphosphonate; L-Phosphinothricin; 2-Amino-3-phosphonopropanoate; CMP-2-aminoethylphosphonate; CMP-N-trimethyl-2-aminoethylphosphonate; Diacylglyceryl-2-aminoethylphosphonate; Diacylglyceryl-N-trimethyl-2-aminoethylphosphonate; Lipophosphonoglycan; (2-Amino-1-hydroxyethyl)phosphonate; N-Monomethyl-2-aminoethylphosphonate; N-Dimethyl-2-aminoethylphosphonate; Ceramide 2-aminoethylphosphonate; Phosphonoacetate; Ciliatocholate; 1-Carboxyvinyl carboxyphosphonate; 3-(Hydrohydroxyphosphoryl)pyruvate; 2-Hydroxyethylphosphonate; Hydroxymethylphosphonate; Phosphonoformate; Bialaphos; N-Trimethyl-2-aminoethylphosphonate; Rhizocticin B; 2-Oxo-4-phosphonobutanoate; FR 900098; Formylphosphonate; Rhizocticin A; Phosphonoformyl-CMP; 2-Phosphinomethylmalate; Deamino-alpha-keto-demethylphosphinothricin; N-Acetyldemethylphosphinothricin; N-Acetyldemethylphosphinothricin tripeptide; N-Acetylbialaphos; N-Acetylphosphinothricin; Rhizocticin C; Rhizocticin D; Demethylphosphinothricin; Methylphosphonate; alpha-D-Ribose 1-methylphosphonate 5-triphosphate; alpha-D-Ribose 1-methylphosphonate 5-phosphate; alpha-D-Ribose 1,2-cyclic phosphate 5-phosphate; D-Ribose 2,5-bisphosphate; 3-Phosphinomethylmalate; 2-Acetamidoethylphosphonate; N-Ethylacetamide; (R)-2-(Phosphonomethyl)malate

The pathway described above: Phosphonate and phosphinate metabolism - Devosia sp. H5989
KEGG pathway deq00440
Class: Metabolism > Metabolism of other amino acids

Natural products containing carbon-phosphorous bonds, so-called C-P compounds, are derivatives of phosphonate and phosphinate with substitution of alkyl group for hydrogen of phosphorus-hydrogen bonds. C-P compounds have been found in many organisms, but only protists and bacteria, mostly Actinobacteria, have biosynthetic capacity. A common reaction in the biosynthetic pathway is C-P bond forming reaction from phosphoenolpyruvate (PEP) to phosphonopyruvate (PnPy) catalyzed by PEP phosphomutase. 2-Aminoethylphosphonate (AEP) is the most abundant C-P compound in the natural world. AEP derivatives include phosphonoprotein, phosphonoglycan, and phosphonolipid. Other known C-P compounds are bioactive substances used in medicine (antibiotics) and agriculture (herbicide) such as fosfomycin, FR-33289, rhizocticin, and bialaphos.

## Related pathways
  Glycolysis / Gluconeogenesis; Pentose phosphate pathway; Glycine, serine and threonine metabolism
